One subsystem of EMBL GEMs Magnetospirillum moscoviense BB 1, a genome-scale metabolic model of Magnetospirillum moscoviense BB 1: 3 reactions and 2 genes.
The model file names no subsystems; reactions are grouped by the subsystem or pathway that their identifiers have in BiGG, VMH, KEGG or MetaCyc, so a group may be only a fragment of its pathway.

- Dihydroxyacetone phosphate => Methylglyoxal + Phosphate in the cytosol. Methylglyoxal synthase (EC 4.2.3.3), encoded by WP_068504751.1 (can also be spontaneous).
- H+ + Methylglyoxal + NADPH => L-Lactaldehyde + NADP+ in the cytosol. L-Lactaldehyde:NADP+ 1-oxidoreductase (EC 1.2.1.49), no gene assigned.
- Reduced glutathione + Methylglyoxal => (R)-S-Lactoylglutathione in the cytosol. Lactoylglutathione lyase (EC 4.4.1.5), encoded by WP_068498410.1.

Genes: WP_068498410.1, WP_068504751.1

Subsystem: Methylglyoxal Metabolism